# Cellular respiration > oxidative phosphorylation > NADH dehydrogenase complex > module N (electron input)

Organism: Capsicum annuum
Source: MapMan bin assignment (PLAZA 5.0)

Cellular respiration > oxidative phosphorylation > NADH dehydrogenase complex > module N (electron input) > component NQO1 (1):
CAN.G206.61

Cellular respiration > oxidative phosphorylation > NADH dehydrogenase complex > module N (electron input) > component NQO2 (2):
CAN.G1072.4, CAN.G2529.1

Cellular respiration > oxidative phosphorylation > NADH dehydrogenase complex > module N (electron input) > component NQO3 (1):
- CAN.G222.62

Identifier: 2.4.1.1
Parent bin: Cellular respiration > oxidative phosphorylation > NADH dehydrogenase complex
Child terms with annotated genes: Cellular respiration > oxidative phosphorylation > NADH dehydrogenase complex > module N (electron input) > component NQO1 (1); Cellular respiration > oxidative phosphorylation > NADH dehydrogenase complex > module N (electron input) > component NQO2 (2); Cellular respiration > oxidative phosphorylation > NADH dehydrogenase complex > module N (electron input) > component NQO3 (1)
